MapMan bin: Cytoskeleton organisation > actin and tubulin folding > post-CCT Tubulin folding pathway
Species: Trifolium pratense
Database: MapMan bin assignment (PLAZA 5.0)
Identifier: 20.3.3
Parent bin: Cytoskeleton organisation > actin and tubulin folding
Child terms with annotated genes: Cytoskeleton organisation > actin and tubulin folding > post-CCT Tubulin folding pathway > TFC tubulin folding cofactors (6); Cytoskeleton organisation > actin and tubulin folding > post-CCT Tubulin folding pathway > tubulin folding cofactor (ARL2) (1)

Cytoskeleton organisation > actin and tubulin folding > post-CCT Tubulin folding pathway > TFC tubulin folding cofactors (6):
TPR.G6200, TPR.G26547, TPR.G2420, TPR.G31719, TPR.G19644, TPR.G17519

Cytoskeleton organisation > actin and tubulin folding > post-CCT Tubulin folding pathway > tubulin folding cofactor (ARL2) (1):
TPR.G24123
